# Biosynthesis of various plant secondary metabolites - Geoglobus acetivorans
KEGG pathway gac00999
Organism: Geoglobus acetivorans (Prokaryotes > Archaea > Methanobacteriota > Geoglobus)
The steps and any description are KEGG's general ones. This genome's genes are matched to them by orthology.
Class: Metabolism > Biosynthesis of other secondary metabolites

## Reactions
* L-Methionine => S-Adenosyl-L-methionine. Orthophosphate + Diphosphate + S-Adenosyl-L-methionine <=> ATP + L-Methionine + H2O (R00177, EC 2.5.1.6). Catalysed by S-adenosylmethionine synthetase: GACE_0809.
* 3-Dehydroshikimate => 3,5-Dehydroshikimate. 3-Dehydroshikimate + NADP+ <=> 3,5-Dehydroshikimate + NADPH + H+ (R12885, EC 1.1.1.25). Catalysed by shikimate dehydrogenase: GACE_1420.
